Alpha-ribazole biosynthesis in Corynebacterium gallinarum

Class: Nucleoside biosynthesis. Proteins placed by automatic annotation (unreviewed entries).

Sub-pathway: alpha-ribazole from 5,6-dimethylbenzimidazole
Step 1 of 2: nicotinate-nucleotide--dimethylbenzimidazole phosphoribosyltransferase (EC 2.4.2.21). Genes: cobT (H9627_01305, A0A8I0HFH5)
  5,6-dimethylbenzimidazole + nicotinate beta-D-ribonucleotide = alpha-ribazole 5'-phosphate + nicotinate + H(+) [RHEA:11196]
